Pathway: Sphingolipid metabolism - Lactobacillus amylovorus 30SC
KEGG pathway lai00600
Organism: Lactobacillus amylovorus 30SC (Prokaryotes > Bacteria > Bacilli > Lactobacillus)
The steps and any description are KEGG's general ones. This genome's genes are matched to them by orthology.
Class: Metabolism > Lipid metabolism

Reactions
Digalactosylceramide => Galactosylceramide. Digalactosylceramide + H2O <=> Galactosylceramide + D-Galactose (R04019, EC 3.2.1.22). Catalysed by alpha-galactosidase: LAC30SC_08025.
Lactosylceramide => Glucosylceramide. Lactosylceramide + H2O <=> Glucosylceramide + D-Galactose (R03355, EC 3.2.1.23). Catalysed by beta-galactosidase: LAC30SC_08105, LAC30SC_08110.
alpha-D-Galactosyl-(1->4)-beta-D-galactosyl-(1->4)-beta-D-glucosyl-(1<->1)-ceramide => Lactosylceramide. alpha-D-Galactosyl-(1->4)-beta-D-galactosyl-(1->4)-beta-D-glucosyl-(1<->1)-ceramide + H2O <=> D-Galactose + Lactosylceramide (R03618, EC 3.2.1.22). Catalysed by alpha-galactosidase: LAC30SC_08025.
